Glycerophospholipid metabolism in Nocardioides jishulii

Class: Membrane lipid metabolism. Proteins placed by automatic annotation (unreviewed entries).

Member: glycerol-3-phosphate dehydrogenase [NAD(P)(+)] (EC 1.1.1.94); glycerol-3-phosphate dehydrogenase (NAD(+)) (EC 1.1.1.8). Genes: gpsA (FC770_12035, A0A4U2YK41)
  sn-glycerol 3-phosphate + NAD(+) = dihydroxyacetone phosphate + NADH + H(+) [RHEA:11092]
  sn-glycerol 3-phosphate + NADP(+) = dihydroxyacetone phosphate + NADPH + H(+) [RHEA:11096]
